Galactose degradation II

Organism: Oryza rufipogon
Source: Plant Reactome R-ORU-1119452; GO: beta-D-galactose catabolic process via UDP-galactose, Leloir pathway (GO:0033499)

Inferred computationally, by protein orthology, from the curated rice pathway; names of forms and residue numbers follow that pathway's proteins.

Parent pathway: Carbohydrate metabolism

Steps, following the curated links (steps without a link are placed after those that make their inputs), forming a cycle whose starting point here is arbitrary:

(1) UTP--glucose-1-phosphate uridylyltransferase
PPi + UDP-Glc → G1P + UTP
Takes place in: cytosol
Catalyst: ORUFI09G20550, UTP:glucose-1-phosphate uridylyltransferase activity (EC 2.7.7.9)
Where:
  UDP-Glc = UDP-alpha-D-glucose(2-)
  G1P = alpha-D-glucose 1-phosphate(2-)
Follows, from another pathway: Phosphoglucomutase (in Starch biosynthesis)
Leads to: step 3, step 2
Leads on, in another pathway, to: Phosphoglucomutase (in Starch biosynthesis); Sucrose-phosphate synthase (in Sucrose biosynthesis); Phosphoglucomutase (plastid stroma) (in Starch biosynthesis)

(2) UDP-glucose 4-epimerase
UDP-Gal → UDP-Glc
Takes place in: cytosol
Catalyst: UDP-glucose 4-epimerase, UDP-glucose 4-epimerase activity (EC 5.1.3.2)
Where:
  UDP-Gal = UDP-alpha-D-galactose(2-)
  UDP-glucose 4-epimerase = any of ORUFI09G18460, ORUFI09G06080, ORUFI08G14470
Leads to: step 3, step 1, step 4

(3) Sucrose synthase
Fru + UDP-Glc → Suc + UDP
Takes place in: cytosol
Catalyst: sucrose synthase, sucrose synthase activity (EC 2.4.1.13)
Where:
  Fru = D-fructose
  Suc = sucrose
  sucrose synthase = any of ORUFI07G23270, ORUFI02G40060, ORUFI03G17390, ORUFI03G21310, ORUFI06G06310
Leads to: step 1

(4) UDP-glucose 6-dehydrogenase
UDP-Glc + H2O + 2 NAD+ → UDP-GlcA + 2 NADH
Takes place in: cytosol
Catalyst: UDP-glucose 6-dehydrogenase, UDP-glucose 6-dehydrogenase activity (EC 1.1.1.22)
Where:
  UDP-GlcA = UDP-alpha-D-glucuronate(3-)
  UDP-glucose 6-dehydrogenase = any of ORUFI12G11900, ORUFI03G36230
Leads on, in another pathway, to: UDP-glucuronate decarboxylase (in UDP-D-xylose biosynthesis)

(5) Galactokinase
ATP + Gal → Gal1P + ADP
Takes place in: cytosol
Catalyst: ORUFI03G41660, galactokinase activity (EC 2.7.1.6)
Where:
  Gal = aldehydo-D-galactose
  Gal1P = alpha-D-galactose 1-phosphate

Members (12): ORUFI02G40060, ORUFI03G17390, ORUFI03G21310, ORUFI03G36230, ORUFI03G41660, ORUFI06G06310, ORUFI07G23270, ORUFI08G14470, ORUFI09G06080, ORUFI09G18460, ORUFI09G20550, ORUFI12G11900